A KEGG organism pathway
Organism: Aneurinibacillus sp. XH2 (Prokaryotes > Bacteria > Bacilli > Aneurinibacillus)
Genes are placed on KEGG's reference pathway by orthology. The organism may not use every step.

Reaction sequence 1 (genes listed for only part of it):
Step 1: Acetyl-CoA + Oxaloacetate <=> Citrate. Citrate + CoA <=> Acetyl-CoA + H2O + Oxaloacetate (R00351, EC 2.3.3.1, 2.3.3.5). Catalysed by citrate synthase: ACH33_14735.
Step 2: Citrate <=> Isocitrate. Citrate <=> cis-Aconitate + H2O (R01325, EC 4.2.1.3). Catalysed by aconitate hydratase: ACH33_02875, ACH33_02655. Then: Isocitrate <=> cis-Aconitate + H2O (R01900, EC 4.2.1.3). Catalysed by aconitate hydratase: ACH33_02875, ACH33_02655. Alternatively: Citrate <=> Isocitrate (R01324, EC 4.2.1.3). Catalysed by aconitate hydratase: ACH33_02875, ACH33_02655.
Step 3: Isocitrate => 2-Oxoglutarate. Isocitrate + NADP+ <=> Oxalosuccinate + NADPH + H+ (R01899, EC 1.1.1.42). Catalysed by isocitrate dehydrogenase: ACH33_14730. Then: Oxalosuccinate <=> 2-Oxoglutarate + CO2 (R00268, EC 1.1.1.42). Catalysed by isocitrate dehydrogenase: ACH33_14730. Alternatively: Isocitrate + NADP+ <=> 2-Oxoglutarate + CO2 + NADPH + H+ (R00267, EC 1.1.1.42). Catalysed by isocitrate dehydrogenase: ACH33_14730. Alternatively: Isocitrate + NAD+ <=> 2-Oxoglutarate + CO2 + NADH + H+ (R00709, EC 1.1.1.41). Catalysed by isocitrate dehydrogenase (NAD+): ACH33_13865.
Step 4: 2-Oxoglutarate + Enzyme N6-(lipoyl)lysine => [Dihydrolipoyllysine-residue succinyltransferase] S-succinyldihydrolipoyllysine. Reaction R00621 then R03316 or R01700. No gene is listed for this step.
Step 5: [Dihydrolipoyllysine-residue succinyltransferase] S-succinyldihydrolipoyllysine <=> Succinyl-CoA + Enzyme N6-(dihydrolipoyl)lysine. Reaction R02570. No gene is listed for this step.
Step 6: Enzyme N6-(dihydrolipoyl)lysine <=> Enzyme N6-(lipoyl)lysine. Enzyme N6-(dihydrolipoyl)lysine + NAD+ <=> Enzyme N6-(lipoyl)lysine + NADH + H+ (R07618, EC 1.8.1.4). Catalysed by dihydrolipoyl dehydrogenase: acoL (ACH33_03880), ACH33_05105, ACH33_06270, ACH33_13025.
* Alternative to steps 4-5: 2-Oxoglutarate <=> Succinyl-CoA. 2 Reduced ferredoxin + Succinyl-CoA + CO2 + 2 H+ <=> 2 Oxidized ferredoxin + 2-Oxoglutarate + CoA (R01197, EC 1.2.7.11, 1.2.7.3). Catalysed by 2-oxoglutarate/2-oxoacid ferredoxin oxidoreductase subunit alpha: ACH33_11985; 2-oxoglutarate/2-oxoacid ferredoxin oxidoreductase subunit beta: ACH33_11980.
Step 7: Succinyl-CoA <=> Succinate. ATP + Succinate + CoA <=> ADP + Orthophosphate + Succinyl-CoA (R00405, EC 6.2.1.5). Catalysed by succinyl-CoA synthetase alpha subunit: ACH33_07190; succinyl-CoA synthetase beta subunit: sucC (ACH33_07185). Alternatively: Succinyl-CoA + Acetate <=> Acetyl-CoA + Succinate (R10343, EC 2.8.3.18). Catalysed by succinyl-CoA:acetate CoA-transferase: ACH33_10935.
Step 8: Succinate <=> Fumarate. Quinone + Succinate <=> Hydroquinone + Fumarate (R02164, EC 1.3.5.1). Catalysed by succinate dehydrogenase flavoprotein subunit: sdhA (ACH33_03815); succinate dehydrogenase iron-sulfur subunit: sdhB (ACH33_03820); succinate dehydrogenase cytochrome b subunit: ACH33_03810.
Step 9: Fumarate <=> (S)-Malate. (S)-Malate <=> Fumarate + H2O (R01082, EC 4.2.1.2). Catalysed by fumarate hydratase, class I: ACH33_05980; fumarate hydratase, class II: ACH33_00590.
Step 10: (S)-Malate => Oxaloacetate. (S)-Malate + NAD+ <=> Oxaloacetate + NADH + H+ (R00342, EC 1.1.1.37). Catalysed by malate dehydrogenase: ACH33_14725. Alternatively: (S)-Malate + Quinone <=> Oxaloacetate + Hydroquinone (R00361, EC 1.1.5.4). Catalysed by malate dehydrogenase (quinone): ACH33_00305.

Reaction sequence 2:
Step 1: Pyruvate + Thiamin diphosphate => 2-(alpha-Hydroxyethyl)thiamine diphosphate. Pyruvate + Thiamin diphosphate <=> 2-(alpha-Hydroxyethyl)thiamine diphosphate + CO2 (R00014, EC 1.2.4.1). Catalysed by pyruvate dehydrogenase E1 component subunit alpha: ACH33_05090; pyruvate dehydrogenase E1 component subunit beta: ACH33_05095.
Step 2: 2-(alpha-Hydroxyethyl)thiamine diphosphate + Enzyme N6-(lipoyl)lysine <=> [Dihydrolipoyllysine-residue acetyltransferase] S-acetyldihydrolipoyllysine + Thiamin diphosphate (R03270, EC 1.2.4.1). Catalysed by pyruvate dehydrogenase E1 component subunit alpha: ACH33_05090; pyruvate dehydrogenase E1 component subunit beta: ACH33_05095.
Step 3: [Dihydrolipoyllysine-residue acetyltransferase] S-acetyldihydrolipoyllysine <=> Acetyl-CoA + Enzyme N6-(dihydrolipoyl)lysine. Acetyl-CoA + Enzyme N6-(dihydrolipoyl)lysine <=> CoA + [Dihydrolipoyllysine-residue acetyltransferase] S-acetyldihydrolipoyllysine (R02569, EC 2.3.1.12). Catalysed by pyruvate dehydrogenase E2 component (dihydrolipoyllysine-residue acetyltransferase): ACH33_03875, ACH33_05100.
* Alternative to steps 1-3: Pyruvate => Acetyl-CoA. Pyruvate + CoA + NAD+ <=> Acetyl-CoA + CO2 + NADH + H+ (R00209, EC 1.2.1.104). Catalysed by pyruvate dehydrogenase E1 component subunit alpha: ACH33_05090; pyruvate dehydrogenase E1 component subunit beta: ACH33_05095; dihydrolipoyl dehydrogenase: acoL, ACH33_05105, ACH33_06270, ACH33_13025; pyruvate dehydrogenase E2 component (dihydrolipoyllysine-residue acetyltransferase): ACH33_03875, ACH33_05100. Alternatively: 2 Reduced ferredoxin + Acetyl-CoA + CO2 + 2 H+ <=> 2 Oxidized ferredoxin + Pyruvate + CoA (R01196, EC 1.2.7.11). Catalysed by 2-oxoglutarate/2-oxoacid ferredoxin oxidoreductase subunit alpha: ACH33_11985; 2-oxoglutarate/2-oxoacid ferredoxin oxidoreductase subunit beta: ACH33_11980.
Step 4: Enzyme N6-(dihydrolipoyl)lysine <=> Enzyme N6-(lipoyl)lysine. Reaction R07618 (acoL, ACH33_05105, ACH33_06270, ACH33_13025), as in step 6 of reaction sequence 1.

Further reactions:
* Oxaloacetate => Phosphoenolpyruvate. ATP + Oxaloacetate <=> ADP + Phosphoenolpyruvate + CO2 (R00341, EC 4.1.1.49). Catalysed by phosphoenolpyruvate carboxykinase (ATP): ACH33_14370.
* Pyruvate => Oxaloacetate. ATP + Pyruvate + HCO3- <=> ADP + Orthophosphate + Oxaloacetate (R00344, EC 6.4.1.1). Catalysed by pyruvate carboxylase: ACH33_13450.

Compounds on the reference map, across all species:
Pyruvate; Acetyl-CoA; 2-Oxoglutarate; Oxaloacetate; Succinate; Thiamin diphosphate; Phosphoenolpyruvate; Succinyl-CoA; Fumarate; (S)-Malate; Citrate; Isocitrate; cis-Aconitate; 2-(alpha-Hydroxyethyl)thiamine diphosphate; Oxalosuccinate; 3-Carboxy-1-hydroxypropyl-ThPP; Enzyme N6-(lipoyl)lysine; Enzyme N6-(dihydrolipoyl)lysine; [Dihydrolipoyllysine-residue succinyltransferase] S-succinyldihydrolipoyllysine; [Dihydrolipoyllysine-residue acetyltransferase] S-acetyldihydrolipoyllysine

This pathway is Citrate cycle (TCA cycle) - Aneurinibacillus sp. XH2.
KEGG pathway anx00020
Class: Metabolism > Carbohydrate metabolism

The citrate cycle (TCA cycle, Krebs cycle) is an important aerobic pathway for the final steps of the oxidation of carbohydrates and fatty acids. The cycle starts with acetyl-CoA, the activated form of acetate, derived from glycolysis and pyruvate oxidation for carbohydrates and from beta oxidation of fatty acids. The two-carbon acetyl group in acetyl-CoA is transferred to the four-carbon compound of oxaloacetate to form the six-carbon compound of citrate. In a series of reactions two carbons in citrate are oxidized to CO2 and the reaction pathway supplies NADH for use in the oxidative phosphorylation and other metabolic processes. The pathway also supplies important precursor metabolites including 2-oxoglutarate. At the end of the cycle the remaining four-carbon part is transformed back to oxaloacetate. According to the genome sequence data, many organisms seem to lack genes for the full cycle, but contain genes for specific segments.

Modules complete in this genome:
* Citrate cycle, first carbon oxidation, oxaloacetate => 2-oxoglutarate (M00010)
* Citrate cycle, second carbon oxidation, 2-oxoglutarate => oxaloacetate (M00011)
* Gluconeogenesis, oxaloacetate => fructose-6P (M00003)
* Citrate cycle (TCA cycle, Krebs cycle) (M00009)
* Pyruvate oxidation, pyruvate => acetyl-CoA (M00307)

Related pathways:
* Glycolysis / Gluconeogenesis; Ascorbate and aldarate metabolism; Fatty acid biosynthesis; Fatty acid degradation; Oxidative phosphorylation; Arginine biosynthesis; Alanine, aspartate and glutamate metabolism; Valine, leucine and isoleucine degradation; Tyrosine metabolism; D-Amino acid metabolism; Glyoxylate and dicarboxylate metabolism
